UDP-alpha-D-glucuronate biosynthesis in Mycobacterium cookii

Class: Nucleotide-sugar biosynthesis. Proteins placed by automatic annotation (unreviewed entries).

Sub-pathway: UDP-alpha-D-glucuronate from UDP-alpha-D-glucose
Step 1 of 1: UDP-glucose 6-dehydrogenase (EC 1.1.1.22). Genes: ugd (MCOO_21280, A0A7I7KW05), MCOO_26620 (A0A7I7KXU3), udgA (MCOO_37080, A0A7I7L0M9)
  UDP-alpha-D-glucose + 2 NAD(+) + H2O = UDP-alpha-D-glucuronate + 2 NADH + 3 H(+) [RHEA:23596]
